Lipid IV(A) biosynthesis in Brevundimonas halotolerans

Class: Glycolipid biosynthesis. Proteins placed by automatic annotation (unreviewed entries).

Sub-pathway: lipid IV(A) from (3R)-3-hydroxytetradecanoyl-[acyl-carrier-protein] and UDP-N-acetyl-alpha-D-glucosamine
Step 2 of 6: UDP-3-O-acyl-N-acetylglucosamine deacetylase (EC 3.5.1.108). Genes: lpxC (FHS65_000883, A0A7W9E6N8)
  a UDP-3-O-[(3R)-3-hydroxyacyl]-N-acetyl-alpha-D-glucosamine + H2O = a UDP-3-O-[(3R)-3-hydroxyacyl]-alpha-D-glucosamine + acetate [RHEA:67816]
Step 6 of 6: tetraacyldisaccharide 4'-kinase (EC 2.7.1.130). Genes: lpxK (FHS65_000988, A0A7W9E6S4)
  a lipid A disaccharide + ATP = a lipid IVA + ADP + H(+) [RHEA:67840]
